Tetrahydrofolate interconversion in Trabulsiella guamensis ATCC 49490

Class: One-carbon metabolism. Proteins placed by automatic annotation (unreviewed entries).

Member: glycine hydroxymethyltransferase (EC 2.1.2.1). Genes: glyA (GTGU_02408, A0A085A8W5)
  (6R)-5,10-methylene-5,6,7,8-tetrahydrofolate + glycine + H2O = (6S)-5,6,7,8-tetrahydrofolate + L-serine [RHEA:15481]
Member: methylenetetrahydrofolate reductase (NADH) (EC 1.5.1.54); methylenetetrahydrofolate reductase [NAD(P)H] (EC 1.5.1.20). Genes: metF (GTGU_03631, A0A084ZU30)
  (6S)-5-methyl-5,6,7,8-tetrahydrofolate + NAD(+) = (6R)-5,10-methylene-5,6,7,8-tetrahydrofolate + NADH + H(+) [RHEA:19821]
Member: methylenetetrahydrofolate dehydrogenase (NADP(+)) (EC 1.5.1.5); methenyltetrahydrofolate cyclohydrolase (EC 3.5.4.9). Genes: folD (GTGU_04619, A0A084ZKU6)
  (6R)-5,10-methylene-5,6,7,8-tetrahydrofolate + NADP(+) = (6R)-5,10-methenyltetrahydrofolate + NADPH [RHEA:22812]
  (6R)-5,10-methenyltetrahydrofolate + H2O = (6R)-10-formyltetrahydrofolate + H(+) [RHEA:23700]
